A KEGG organism pathway
Organism: Nitrosococcus halophilus (Prokaryotes > Bacteria > other Gammaproteobacteria > Nitrosococcus)
Derived from the reference map by orthology, which does not show that the pathway is active here.

Reactions:
  Geranylgeranyl diphosphate => Prephytoene diphosphate. 2 Geranylgeranyl diphosphate <=> Diphosphate + Prephytoene diphosphate (R02065, EC 2.5.1.32). Catalysed by 15-cis-phytoene synthase: Nhal_3571.
  Prephytoene diphosphate => 15-cis-Phytoene. Prephytoene diphosphate <=> Diphosphate + 15-cis-Phytoene (R04218, EC 2.5.1.32). Catalysed by 15-cis-phytoene synthase: Nhal_3571.
  trans,trans-Farnesyl diphosphate => Presqualene diphosphate. 2 trans,trans-Farnesyl diphosphate <=> Diphosphate + Presqualene diphosphate (R00702, EC 2.5.1.96). Catalysed by 4,4'-diapophytoene synthase: Nhal_1310.
  Presqualene diphosphate => 4,4'-Diapophytoene. Presqualene diphosphate <=> 4,4'-Diapophytoene + Diphosphate (R09793, EC 2.5.1.96). Catalysed by 4,4'-diapophytoene synthase: Nhal_1310.
  Prephytoene diphosphate => 15-cis-Phytoene. Prephytoene diphosphate <=> all-trans-Phytoene + Diphosphate (R07270, EC 2.5.1.32). Catalysed by 15-cis-phytoene synthase: Nhal_3571.
  Zeaxanthin => Zeaxanthin diglucoside. Zeaxanthin + 2 UDP-glucose <=> Zeaxanthin diglucoside + 2 UDP (R07574, EC 2.4.1.276). Catalysed by zeaxanthin glucosyltransferase: Nhal_2738.

This pathway is Carotenoid biosynthesis - Nitrosococcus halophilus.
KEGG pathway nhl00906
Class: Metabolism > Metabolism of terpenoids and polyketides
